Organism: Novosphingobium sediminicola. Proteins placed by automatic annotation (unreviewed entries).

Sub-pathway: xanthine from guanine
Step 1 of 1: guanine deaminase (EC 3.5.4.3). Genes: GGR38_002356 (A0A7W6CPQ5)
  guanine + H2O + H(+) = xanthine + NH4(+) [RHEA:14665]

Pathway: guanine degradation (purine metabolism) in Novosphingobium sediminicola.
